L-proline degradation into L-glutamate in Haloferax elongans ATCC BAA-1513

Class: Amino-acid degradation. Proteins placed by automatic annotation (unreviewed entries).

Sub-pathway: L-glutamate from L-proline
Step 1 of 2: proline dehydrogenase (EC 1.5.5.2). Genes: C453_08313 (M0HRR4), C453_03844 (M0HUN8)
  L-proline + a quinone = (S)-1-pyrroline-5-carboxylate + a quinol + H(+) [RHEA:23784]
